detoxification of reactive carbonyls in chloroplasts

Organism: Oryza barthii
Source: ObarthiiCyc enzyme list, placed on PMN pathways by enzyme name (computationally predicted pathway/genome database)

Steps:
1. acrolein + NADPH + H+ <=> allyl alcohol + NADP+ (EC 1.1.1.54; ALLYL-ALCOHOL-DEHYDROGENASE-RXN)
   no enzyme is linked to this step in the database
2. acrolein + NADPH + H+ => 1-propanal + NADP+ (EC 1.3.1; RXN-12281)
   no enzyme is linked to this step in the database
3. H+ + methylglyoxal + NADPH => hydroxyacetone + NADP+ (EC 1.1.1.21; RXN0-4281)
   enzyme: methylglyoxal reductase, encoded by OBART06G05520, OBART03G34150, OBART05G02740, OBART07G04430, OBART07G18630, OBART10G12120, OBART07G26770
4. (Z)-3-hexanal + NADPH + H+ => (Z)-hex-3-en-ol + NADP+ (EC 1.1.1; RXN-12300)
   enzyme: cis-3-hexenal reducatase, encoded by OBART06G05520, OBART03G34150, OBART05G02740, OBART07G04430, OBART07G18630, OBART10G12120
5. (E)-2-hexenal + NADPH + H+ => (E)-2-hexenol + NADP+ (EC 1.1.1.2; RXN-12299)
   enzyme: trans-2-hexenal reductase, encoded by OBART06G05520, OBART03G34150, OBART05G02740, OBART07G04430, OBART07G18630, OBART10G12120, OBART07G26770
6. (E)-2-pentenal + NADPH + H+ => (E)-2-pentenol + NADP+ (EC 1.1.1; RXN-12297)
   enzyme: trans-2-pentenal reductase, encoded by OBART06G05520, OBART03G34150, OBART05G02740, OBART07G04430, OBART07G18630, OBART10G12120, OBART07G26770
7. trans-4-hexen-3-one + NADPH + H+ => hexan-3-one + NADP+ (EC 1.3.1; RXN-12296)
   no enzyme is linked to this step in the database
8. pent-1-en-3-one + NADPH + H+ => 1-pentan-3-one + NADP+ (EC 1.3.1; RXN-12295)
   no enzyme is linked to this step in the database
9. but-1-en-3-one + NADPH + H+ => butan-2-one + NADP+ (EC 1.3.1; RXN-12293)
   no enzyme is linked to this step in the database
10. (Z)-but-2-enal + NADPH + H+ => 1-butanal + NADP+ (EC 1.3.1; RXN-12292)
   no enzyme is linked to this step in the database

Genes (7): OBART06G05520, OBART03G34150, OBART05G02740, OBART07G04430, OBART07G18630, OBART10G12120, OBART07G26770

Identifier: PWY-6786
Synonyms: detoxification of small reactive electrophile species in chloroplasts
Pathway class: Metabolic Clusters; Detoxification
Linked pathways: (Z)-3-hexanal -> lipid peroxidation; (E)-2-pentenal -> lipid peroxidation; pent-1-en-3-one -> lipid peroxidation; (E)-2-hexenal -> lipd peroxidation; trans-4-hexen-3-one -> lipid peroxidation; but-1-en-3-one -> lipid peroxidation; (Z)-but-2-enal -> lipid peroxidation; acrolein -> lipid peroxidation
Evidence in the reference record: author statement, experimental
References: PMID 21169366, 19616008

Summary (from the reference record of this pathway):
General Background Oxidative stress in plants often occurs in response to biotic and abiotic stresses. The reactive oxygen species that form under oxidative stress can damage numerous biomolecules, including proteins and lipids. The chloroplast, an organelle often subject to oxidative stress, contains a high proportion of linolenic and linoleic acids in its membrane. When these prevalent fatty acids undergo lipid peroxidation, a variety of short-chain carbonyls may be formed. A subset of these, α,β-unsaturated carbonyls, such as acrolein are known to cause damage to cells and tissues. In chloroplasts, this damage can threaten to disrupt to vital process of photosynthesis [PMID 18538576, 19578873, 12694595]. Therefore, several mechnisms for detoxifying these reactive carbonyl compounds are present in chloroplasts [PMID 21169366]. Glutathione-S-transferase (GST)-based modification of toxic compounds is one robust system that is supported by high levels of glutathione in the chloroplast. But, there is evidence that compounds such as acrolein reduce the rate of photosynthesis when glutathione needed for detoxification in not available to allow the function of several Calvin cycle enzymes [PMID 19578873]. The NADPH-dependent set of reactions depicted in this metabolic cluster provide another means for reducing the toxicity of reactive eletrophilic carbonyl compounds in the chloroplast [PMID 21169366, 19616008]. Similar pathways for detoxification are likely to exist in the mitochondria and cytosol, but, they will be carried out by a set of related enzymes present in those compartments [PMID 21169366]. About This Pathway Two different type of enzymatic activities that can be used to minimize the threat posed by reactive carbonyl compounds are shown in this metabolic cluster. AOR acts to reduce the the unsaturated bond on α,β-unsaturated carbonyls, leading to the production of saturated ketones and aldehydes. Although the action of this enzyme is important, it cannot detoxify the whole assortment of reactive carbonyl compounds on its own. First, it does not show strong activity against α,β-unsaturated carbonyls that have more than 5 carbons. Second, the saturated aldehydes produced by AOR can also be dangerous to the plant. Therefore, additional enzymes with over-lapping substrate specificities, namely, a chloroplastic aldo-keto reductase and chloroplastic aldehyde reductase contribute to the protection of this organelle by reducing the carbonyl groups on toxic compounds to yield the corresponding alcohols [PMID 21169366, 19616008].
